EMBL GEMs Eubacterium ruminantium ATCC 17233: Nucleotide Metabolism
Organism: Eubacterium ruminantium ATCC 17233
4 reactions and 3 genes.
The model file names no subsystems; reactions are grouped by the subsystem or pathway that their identifiers have in BiGG, VMH, KEGG or MetaCyc, so a group may be only a fragment of its pathway.

1. Adenylate kinase (Inorganic triphosphate), EC 2.7.4.3
   AMP + Inorganic triphosphate <=> ADP + Diphosphate  (cytosol)
   Genes: WP_078787455.1

2. CMP deaminase, EC 3.5.4.12
   CMP + H+ + H2O => Ammonium + UMP  (cytosol)

3. CTP synthase  NH3, EC 6.3.4.2
   ATP + Ammonium + UTP => ADP + CTP + 2 H+ + Phosphate  (cytosol)
   Genes: WP_078787152.1

4. 5-Methylcytosine aminohydrolase, EC 3.5.4.1
   H+ + H2O + 5-Methylcytosine <=> Ammonium + Thymine  (cytosol)
   Genes: WP_078786137.1

Genes: WP_078787455.1, WP_078787152.1, WP_078786137.1